# beta-Alanine metabolism - Marinobacter nanhaiticus
KEGG pathway mnk00410
Organism: Marinobacter nanhaiticus (Prokaryotes > Bacteria > other Gammaproteobacteria > Marinobacter)
Projected from a reference pathway through KEGG orthologs, so not all of it need apply to this organism.
Only part of this genome's gene assignments is listed here.
Class: Metabolism > Metabolism of other amino acids

Reactions:
  Propenoyl-CoA <=> 3-Hydroxypropionyl-CoA. 3-Hydroxypropionyl-CoA <=> Propenoyl-CoA + H2O (R03045, EC 4.2.1.17). Catalysed by 3-hydroxyacyl-CoA dehydrogenase / enoyl-CoA hydratase / 3-hydroxybutyryl-CoA epimerase / enoyl-CoA isomerase: fadB (RE428_22160).
  3-Oxopropanoate => Acetyl-CoA. 3-Oxopropanoate + CoA + NAD+ <=> Acetyl-CoA + CO2 + NADH + H+ (R00705, EC 1.2.1.18, 1.2.1.27). Catalysed by malonate-semialdehyde dehydrogenase (acetylating) / methylmalonate-semialdehyde dehydrogenase: mmsA (RE428_34270).
  3-Oxopropanoate => Acetyl-CoA. 3-Oxopropanoate + CoA + NADP+ <=> Acetyl-CoA + CO2 + NADPH + H+ (R00706, EC 1.2.1.18). Catalysed by malonate-semialdehyde dehydrogenase (acetylating) / methylmalonate-semialdehyde dehydrogenase: mmsA.
  beta-Alanine <=> 3-Oxopropanoate. beta-Alanine + 2-Oxoglutarate <=> 3-Oxopropanoate + L-Glutamate (R00908, EC 2.6.1.19). Catalysed by 4-aminobutyrate aminotransferase / (S)-3-amino-2-methylpropionate transaminase / 5-aminovalerate transaminase: gabT (RE428_23810).
  beta-Alanine => Pantothenate. ATP + (R)-Pantoate + beta-Alanine <=> AMP + Diphosphate + Pantothenate (R02473, EC 6.3.2.1). Catalysed by pantoate--beta-alanine ligase: panC (RE428_08140).
  L-Aspartate => beta-Alanine. L-Aspartate <=> beta-Alanine + CO2 (R00489, EC 4.1.1.15). Catalysed by glutamate decarboxylase: panP (RE428_45250).
